3,4-dihydroxybenzoate biosynthesis in Paracoccus shanxieyensis

Class: Aromatic compound metabolism. Proteins placed by automatic annotation (unreviewed entries).

Sub-pathway: 3,4-dihydroxybenzoate from 3-dehydroquinate
Step 2 of 2: 3-dehydroshikimate dehydratase (EC 4.2.1.118). Genes: GL284_08580 (A0A6L6IUZ7)
  3-dehydroshikimate = 3,4-dihydroxybenzoate + H2O [RHEA:24848]
